Photosynthesis > photophosphorylation > photosystem II > photosynthetic acclimation > thylakoid grana stacking > regulatory factor (CURT)
Spirodela polyrhiza, MapMan bin assignment (MapMan store resource 545)

Identifier: 1.1.1.5.4.2
Parent bin: Photosynthesis > photophosphorylation > photosystem II > photosynthetic acclimation > thylakoid grana stacking

Genes assigned to this bin (4):
spipo0g0041700, spipo14g0018300, spipo4g0006100, spipo8g0020200
